One subsystem of EMBL GEMs Pseudooceanicola nanhaiensis DSM 18065, a genome-scale metabolic model of Pseudooceanicola nanhaiensis DSM 18065: 16 reactions and 15 genes.
The model file names no subsystems; reactions are grouped by the subsystem or pathway that their identifiers have in BiGG, VMH, KEGG or MetaCyc, so a group may be only a fragment of its pathway.

1. Acetaldehyde reversible transport
   Acetaldehyde [extracellular space] ⇌ Acetaldehyde [cytosol]
   Genes: none (spontaneous)

2. L alanine reversible transport via proton symport
   L-Alanine [extracellular space] + H+ [extracellular space] ⇌ L-Alanine [cytosol] + H+ [cytosol]
   Genes: Q344_RS0113175 [WP_028287137_1]

3. D arabinose reversible transport
   D Arabinose [extracellular space] ⇌ D Arabinose [cytosol]

4. L arganine reversible transport via proton symport
   L-Arginine [extracellular space] + H+ [extracellular space] → L-Arginine [cytosol] + H+ [cytosol]
   Genes: Q344_RS0121950 [WP_007803442_1]

5. CO2 transporter via diffusion
   CO2 [extracellular space] ⇌ CO2 [cytosol]
   Genes: none (spontaneous)

6. Ethanolamine transport via diffusion  extracellular
   Ethanolamine [extracellular space] ⇌ Ethanolamine [cytosol]

7. H2O transport via diffusion
   H2O [extracellular space] ⇌ H2O [cytosol]
   Genes: none (spontaneous)

8. H2St
   Hydrogen sulfide [extracellular space] ⇌ Hydrogen sulfide [cytosol]
   Genes: none (spontaneous)

9. Potassium reversible transport  via proton symport
   H+ [extracellular space] + Potassium [extracellular space] → H+ [cytosol] + Potassium [cytosol]
   Genes: Q344_RS0107390 [WP_028286125_1] or Q344_RS0108520 [WP_028286319_1] or (Q344_RS0107390 [WP_028286125_1] and Q344_RS0108080 [WP_028286238_1])

10. Lactose transport via proton symport
   H+ [extracellular space] + Lactose [extracellular space] ⇌ H+ [cytosol] + Lactose [cytosol]

11. Sodium proton antiporter  HNA is 11
   Sodium [cytosol] + H+ [extracellular space] → H+ [cytosol] + Sodium [extracellular space]
   Genes: Q344_RS0103870 [WP_028285510_1] or Q344_RS0105795 [WP_028285860_1] or Q344_RS0105800 [WP_028285861_1] or Q344_RS0105805 [WP_028285862_1] or Q344_RS0105810 [WP_028285863_1] or Q344_RS0105815 [WP_028285864_1] or Q344_RS0105820 [WP_028285865_1] or WP_084178451.1

12. Ammonia reversible transport
   Ammonium [extracellular space] ⇌ Ammonium [cytosol]
   Genes: none (spontaneous)

13. NMN transport via NMN glycohydrolase, EC 3.2.2.14
   H2O [cytosol] + NMN [extracellular space] → H+ [cytosol] + Nicotinamide [cytosol] + Alpha-D-Ribose 5-phosphate [cytosol]

14. O2 transport  diffusion
   O2 [extracellular space] ⇌ O2 [cytosol]
   Genes: none (spontaneous)

15. Phosphate reversible transport via symport
   H+ [extracellular space] + Phosphate [extracellular space] ⇌ H+ [cytosol] + Phosphate [cytosol]
   Genes: WP_084178360.1

16. SO4t4 2
   2 Sodium [extracellular space] + Sulfate [extracellular space] → 2 Sodium [cytosol] + Sulfate [cytosol]
   Genes: Q344_RS0103250 [WP_028285406_1]

Subsystem: Transport, extracellular